One subsystem of EMBL GEMs Kordiimonas lacus S3 22, a genome-scale metabolic model of Kordiimonas lacus S3 22: 3 reactions and 4 genes.
The model file names no subsystems; reactions are grouped by the subsystem or pathway that their identifiers have in BiGG, VMH, KEGG or MetaCyc, so a group may be only a fragment of its pathway.

1. ACP1 FMN, EC 3.1.3.2
   FMN + H2O -> Phosphate + Riboflavin  (cytosol)
   Genes: WP_068305608.1

2. GTP cyclohydrolase II
   GTP + 3 H2O -> Formate + 2 H+ + Diphosphate + 2 5 Diamino 6 hydroxy 4 5 phosphoribosylamino pyrimidine  (cytosol)
   Genes: WP_068305902.1 or WP_068309394.1

3. Diaminohydroxyphosphoribosylaminopyrimidine deaminase
   H+ + H2O + 2 5 Diamino 6 hydroxy 4 5 phosphoribosylamino pyrimidine -> 5-Amino-6-(5'-phosphoribosylamino)uracil + Ammonium  (cytosol)
   Genes: WP_068307102.1

Genes: WP_068305608.1, WP_068307102.1, WP_068305902.1, WP_068309394.1

Subsystem: Riboflavin metabolism